DTTP biosynthesis in Candidatus Hepatoplasma crinochetorum Av

Class: Pyrimidine metabolism. Proteins placed by automatic annotation (unreviewed entries).

Member: thymidylate synthase (EC 2.1.1.45). Genes: thyA2 (X271_00121, W8GS16)
  dUMP + (6R)-5,10-methylene-5,6,7,8-tetrahydrofolate = 7,8-dihydrofolate + dTMP [RHEA:12104]
